Pathway: Protein export - Bubalus kerabau (carabao)
KEGG pathway bke03060
Organism: Bubalus kerabau (carabao) (Eukaryotes > Animals > Mammals > Artiodactyla)
Derived from the reference map by orthology, which does not show that the pathway is active here.
Only part of this genome's gene assignments is listed here.
Class: Genetic Information Processing > Folding, sorting and degradation

Genes:
  GET3 (129625301): arsenite/tail-anchored protein-transporting ATPase [K01551; EC 7.3.2.7, 7.3.-.-]
  SRP14 (129621218): signal recognition particle subunit SRP14 [K03104]
  129623060: signal recognition particle subunit SRP14 [K03104]
  SRP19 (129620785): signal recognition particle subunit SRP19 [K03105]
  129633828: signal recognition particle subunit SRP54 [K03106; EC 3.6.5.4]
  SRP68 (129648657): signal recognition particle subunit SRP68 [K03107]
  SRP72 (129657892): signal recognition particle subunit SRP72 [K03108]
  SRP9 (129652904): signal recognition particle subunit SRP9 [K03109]
  OXA1L (129621081): YidC/Oxa1 family membrane protein insertase [K03217]
  SEC61B (129650311): protein transport protein SEC61 subunit beta [K09481]
  HSPA5 (129623547): endoplasmic reticulum chaperone BiP [K09490; EC 5.6.1.10]
  SEC63 (129619842): translocation protein SEC63 [K09540]
  IMMP1L (129629274): mitochondrial inner membrane protease subunit 1 [K09647; EC 3.4.21.-]
  SEC61A2 (129625365): protein transport protein SEC61 subunit alpha [K10956]
  SEC61A1 (129634965): protein transport protein SEC61 subunit alpha [K10956]
  SEC62 (129643904): translocation protein SEC62 [K12275]
  SPCS2 (129629210): signal peptidase complex subunit 2 [K12947; EC 3.4.-.-]
  SPCS3 (129643221): signal peptidase complex subunit 3 [K12948; EC 3.4.-.-]
  SRPRA (129652521): signal recognition particle receptor subunit alpha [K13431]
  SGTA (129628076): small glutamine-rich tetratricopeptide repeat-containing protein alpha [K16365]
  GET4 (129637984): Golgi to ER traffic protein 4 [K23387]
  UBL4A (129639560): ubiquitin-like protein 4 [K23388]
  UBL4B (129656108): ubiquitin-like protein 4 [K23388]
  BAG6 (129645727): large proline-rich protein BAG6 [K23390]
